Purine nucleoside salvage in Desulfohalobium retbaense DSM 5692

Class: Purine metabolism. Proteins placed by automatic annotation (unreviewed entries).

Other members. Genes: Dret_1119 (C8X284)
